Organism: Nonomuraea rubra. Proteins placed by automatic annotation (unreviewed entries).

Sub-pathway: L-glutamate from L-proline
Step 1 of 2: proline dehydrogenase (EC 1.5.5.2). Genes: HD593_007445 (A0A7X0NZR9), HD593_011251 (A0A7X0U600)
  L-proline + a quinone = (S)-1-pyrroline-5-carboxylate + a quinol + H(+) [RHEA:23784]
Step 2 of 2: L-glutamate gamma-semialdehyde dehydrogenase (EC 1.2.1.88). Genes: HD593_007446 (A0A7X0P0B3)
  L-glutamate 5-semialdehyde + NAD(+) + H2O = L-glutamate + NADH + 2 H(+) [RHEA:30235]

Pathway: L-proline degradation into L-glutamate (amino-acid degradation) in Nonomuraea rubra.
